Organism: Theobroma cacao

Inferred computationally, by protein orthology, from the curated rice pathway; names of forms and residue numbers follow that pathway's proteins.

Steps, following the curated links (steps without a link are placed after those that make their inputs):

Step 1: Formation of GINS complex
Equation: TCM_028286 + TCM_042758 + TCM_042506 + TCM_021388 → GINS complex
Compartment: nucleoplasm
Where:
  GINS complex = complex of TCM_028286, TCM_042758, TCM_042506, TCM_021388
Next: step 2

Step 2: Recruitment of multiple proteins at replication fork
Equation: TCM_002873 + GINS complex + MCM2-7 + Replication Fork → Unwinding complex at replication fork
Compartment: nucleoplasm
Where:
  MCM2-7 = complex of TCM_003529, TCM_029512, TCM_006817, TCM_047088, TCM_005965, TCM_004805
  Unwinding complex at replication fork = complex of Replication Fork, TCM_002873, GINS complex, MCM2-7

Step 3: Synthesis of 6-10 nucelotide RNA primer at origin
Equation: DNA polymerase alpha:primase:POLE:origin complex + NTP → POLE + RNA primer:origin duplex:DNA polymerase alpha:primase complex
Compartment: nucleoplasm
Catalysed by: DNA polymerase alpha:primase:POLE:origin complex, DNA-directed RNA polymerase activity (EC 2.7.7.6)
Where:
  DNA polymerase alpha:primase:POLE:origin complex = complex of TCM_000647, TCM_010761, TCM_008656, Ghost homologue of POLA4, 2 Ghost homologue of POLE1, Ghost homologue of POLE2, TCM_013360, origin of replication
  NTP = any of ATP, CTP, GTP, UTP
  POLE = complex of Ghost homologue of POLE1, TCM_013360
  RNA primer:origin duplex:DNA polymerase alpha:primase complex = complex of RNA primer, origin of replication, DNA polymerase alpha:primase
  DNA polymerase alpha:primase = complex of TCM_000647, TCM_010761, TCM_008656, Ghost homologue of POLA4
Follows, from another pathway: Binding of DNA polymerase alpha:primase at origin
Next: step 4

Step 4: Synthesis of 20 nucelotide primer at origin
Equation: RNA primer:origin duplex:DNA polymerase alpha:primase complex + dATP + dCTP + dGTP + dTTP → RNA primer:origin duplex:DNA primer
Compartment: nucleoplasm
Catalysed by: DNA polymerase alpha:primase, DNA-directed DNA polymerase activity (EC 2.7.7.7)
Where:
  RNA primer:origin duplex:DNA primer = complex of DNA primer, RNA primer:origin duplex:DNA polymerase alpha:primase complex
Leads on, in another pathway, to: Binding of RFC

Step 5: MCM2-7 mediated fork unwinding
Equation: Replication Fork → Unwound Replication Fork
Compartment: nucleoplasm
Catalysed by: MCM2-7, helicase activity
Leads on, in another pathway, to: Leading strand synthesis; Lagging strand synthesis

Participating genes (15): TCM_000647, TCM_002873, TCM_003529, TCM_004805, TCM_005965, TCM_006817, TCM_008656, TCM_010761, TCM_013360, TCM_021388, TCM_028286, TCM_029512, TCM_042506, TCM_042758, TCM_047088

Pathway: DNA replication Initiation
Plant Reactome R-TCA-9675824; GO: DNA replication initiation (GO:0006270)

Parent pathway: Synthesis of DNA